Organism: Oryza barthii
Source: PlantRegMap (part 6 of 7)
Method: promoter scan with the factor's binding motif, no further support

Genes with the motif in their promoter, continued:
OBART05G16140, OBART05G23650, OBART02G23360, OBART01G07600, OBART07G18020, OBART06G05670, OBART02G04290, OBART01G36410, OBART12G13200, OBART05G08000, OBART02G06530, EPlOBAG00000000727, OBART06G21630, OBART04G11400, OBART08G00260, OBART05G20410, OBART02G33260, OBART10G07270, OBART11G10370, OBART08G22070, OBART09G11190, OBART01G18830, OBART05G09500, OBART03G33350, OBART06G25700,
OBART03G26500, OBART01G40440, OBART09G00610, OBART03G41250, EPlOBAG00000002174, OBART04G11790, EPlOBAG00000000673, OBART11G19030, OBART01G18480, OBART04G19520, OBART10G09860, OBART06G17300, OBART05G22600, OBART05G23020, OBART04G03090, OBART03G15820, OBART05G15520, OBART03G25480, OBART08G17380, OBART02G18510, OBART03G02110, OBART01G11750, OBART02G33640, OBART10G18240, OBART06G06120,
OBART10G06660, OBART05G07830, OBART03G25580, OBART04G17350, OBART02G27740, OBART02G37360, OBART01G41770, OBART09G19650, OBART01G07810, OBART03G00960, OBART12G19010, OBART03G14580, OBART03G25520, OBART12G08530, EPlOBAG00000000382, OBART03G34200, OBART06G07200, OBART10G07900, OBART02G16920, OBART07G21190, OBART01G34110, OBART10G06280, OBART04G01000, OBART04G11300, OBART02G31350,
OBART11G09080, OBART01G35340, OBART05G21930, OBART11G03620, OBART02G34970, OBART02G15300, OBART06G07780, OBART06G21290, OBART04G30200, OBART03G41030, OBART12G18530, OBART03G33420, OBART04G21980, OBART03G06000, OBART10G10960, OBART02G06990, OBART02G05270, OBART04G01390, OBART11G13850, OBART06G00200, OBART01G41310, OBART01G09530, OBART01G29190, OBART06G12260, OBART02G38210,
OBART01G12550, OBART03G07240, OBART07G16300, OBART04G27840, OBART10G06930, OBART07G16280, OBART04G04250, OBART11G18620, OBART06G24850, OBART04G19730, OBARTa0081N18.16, OBART10G11570, OBART05G06950, OBART07G06000, OBART06G05400, OBART07G08550, OBART11G21560, OBART04G16060, OBART07G03810, OBART05G17180, OBART02G08930, OBART04G20100, OBART02G10700, OBART09G14510, OBART03G00620,
OBART08G17960, OBART01G37830, OBART03G09280, OBART07G24060, OBART05G21320, OBART02G18970, OBART02G03440, OBART05G12450, OBART08G24070, OBART08G20220, OBART08G01940, OBART01G22500, OBART06G02970, OBART09G14970, OBART06G26070, OBART05G27580, OBART07G11030, OBART04G19330, OBART04G21120, OBART04G27400, OBART05G13480, OBART02G11530, OBART10G10680, OBART02G08140, OBART07G02870,
OBART04G24520, OBART02G37890, OBART10G09730, OBART02G27580, EPlOBAG00000001184, OBART04G10300, OBART05G02020, OBART03G23310, OBART01G10170, OBART12G17020, OBART02G34610, OBART03G34050, OBART07G19340, OBART03G07770, OBART05G26770, OBART10G05610, OBART08G13820, OBART11G20300, OBART03G29250, OBART04G07320, OBART06G13980, OBART07G18920, OBART03G40140, OBART01G25490, OBART10G04360,
OBART03G14300, OBART01G31040, OBART08G23930, OBART02G30330, OBART05G24200, OBART05G10900, OBART12G08190, OBART02G01750, OBART12G16130, OBART03G17280, OBART06G16130, OBART02G29920, OBART09G08130, OBART03G28800, OBART07G27130, OBART06G18240, OBART10G04260, OBART01G39210, OBART05G11010, OBART11G16890, OBART09G18850, OBART01G00530, EPlOBAG00000000134, OBART05G04360, OBART08G08200,
OBART09G02830, OBART02G09710, EPlOBAG00000001218, OBART12G12460, OBART01G23500, OBART04G14890, OBART01G26290, EPlOBAG00000002402, OBART12G04020, OBART01G24550, OBART03G40610, OBART10G03010, OBART03G25130, OBART04G06800, EPlOBAG00000001045, OBART05G01920, OBART07G07120, OBART02G22610, OBART01G13350, OBART12G11690, OBART06G19340, OBART07G06820, OBART07G16730, OBART03G20550, OBART11G21870,
OBART01G12700, OBART04G21290, OBART01G31150, OBART02G03220, OBART06G03730, OBART03G31380, OBART12G16600, OBART05G16460, OBART01G45020, OBART04G26680, OBART08G10560, OBART02G19130, OBART06G19410, OBART01G04490, OBART03G33900, OBART11G07290, OBART03G30260, OBART11G14510, OBART11G20890, OBART05G22170, OBART05G14850, OBART11G23750, OBART09G14780, OBART07G22700, OBART07G26530,
OBART07G21200, OBART06G11330, OBART09G13280, OBART10G18260, OBART07G11370, OBART07G23510, OBART10G07680, EPlOBAG00000002171, OBART06G26410, OBART01G32250, OBART12G14460, OBART05G19950, OBART06G27800, OBART12G05120, OBART01G36960, OBART02G24610, OBART01G35290, OBART08G19030, OBART11G18590, OBART03G06660, OBART03G16010, OBART03G12320, OBART04G04340, OBART04G11270, OBART04G25920,
OBART01G31930, OBART02G26810, OBART03G37000, OBART08G12780, OBART08G16740, OBART08G07020, OBART03G26160, OBART10G12930, OBART07G13940, OBART12G12610, OBART01G18020, OBART11G18980, OBART05G20580, OBART04G13710, OBART02G36040, OBART04G05730, OBART04G09390, OBART01G32220, OBART08G23310, OBART06G09200, OBART01G11550, OBART08G12080, OBART03G35450, OBART12G08410, OBART01G32770,
OBART04G09690, OBART02G34170, OBART02G13250, OBART06G02790, OBART05G25920, OBART12G08040, OBART10G09360, OBART04G08190, OBART09G13870, OBART03G09760, OBART03G27340, OBART01G12810, OBART03G20280, OBART03G18730, OBART01G26920, OBART05G05310, OBART05G04550, OBART04G14000, OBART02G22720, OBART03G30580, OBART05G25790, OBART03G37680, OBART05G21580, OBART12G06710, OBART06G14220,
OBART11G05680, OBART01G20960, OBART03G32760, OBART09G00470, EPlOBAG00000000944, OBART01G42270, OBART03G23350, OBART05G16050, OBART08G21370, OBART05G14080, OBART07G00430, OBART02G33550, OBART01G12740, OBART06G05300, OBART10G15710, OBART02G17210, OBART05G14920, OBART02G38430, OBART08G07000, OBART10G18180, OBART01G08620, OBART03G31290, OBART05G24520, OBART03G21710, OBART02G05490,
OBART01G26440, OBART04G29600, OBART11G07690, OBART03G02970, OBART04G18420, OBART05G15620, OBART07G18460, OBART05G07100, OBART09G19230, OBART05G09570, OBART03G39940, OBART02G18900, EPlOBAG00000000268, OBART09G04220, OBART10G04810, OBART03G32690, OBART01G06640, OBART10G15140, OBART06G01880, EPlOBAG00000000620, EPlOBAG00000000069, OBART12G01000, OBART04G13690, OBART02G29370, OBART03G03650,
OBART05G25990, OBART08G07350, EPlOBAG00000000144, OBART09G01190, OBART02G13910, OBART04G12400, OBART02G10740, OBART03G35770, OBART01G03790, OBART05G05560, OBART04G17120, OBART02G21530, OBART05G06970, OBART06G05280, OBART07G00820, OBART01G20310, OBART08G11360, OBART03G08990, OBART10G13870, OBART11G22590, OBART06G23890, OBART04G13570, OBART01G05950, OBART01G07110, OBART08G18240,
OBART03G37590, OBART08G02730, OBART03G30530, OBART02G03250, OBART01G11580, OBART11G03630, OBART03G27450, OBART03G31100, EPlOBAG00000000188, OBART04G01560, OBART04G15130, OBART11G03440, OBART10G09540, EPlOBAG00000002198, OBART03G31310, OBART03G01870, OBART12G06860, OBART02G18190, OBART07G22320, OBART05G13340, OBART04G24800, OBART08G10200, OBART09G19070, OBART05G00710, OBART05G15020,
OBART03G06550, OBART06G18480, OBART07G10650, OBART01G43190, EPlOBAG00000000179, OBART06G13900, OBART07G18090, EPlOBAG00000000448, OBART01G42280, OBART07G12160, OBART01G09040, OBART09G03800, OBART12G00280, OBART07G05620, OBART05G19460, OBART01G25010, OBART03G41640, OBART03G28290, OBART04G30370, OBART03G04020, OBART06G07090, OBART05G00730, OBART01G35700, OBART02G06000, OBART04G25550,
OBART03G16850, OBART11G04950, OBART10G08000, OBART12G12090, OBART01G34380, EPlOBAG00000000427, OBART04G13040, OBART06G06750, OBART06G14960, OBART03G29120, OBART10G19460, OBART02G37280, OBART06G07520, OBART03G36300, OBART05G21520, OBART06G09160, OBART02G26470, OBART03G02060, OBART01G44060, OBART11G13830, OBART07G03620, OBART07G27280, OBART01G29450, OBART03G01200, OBART01G19690,
OBART10G08820, OBART09G20560, OBART05G15750, OBART01G05260, OBART03G01520, OBART06G05470, OBART04G09480, OBART10G18670, OBART02G21450, OBART05G04850, OBART03G07740, OBART02G04090, OBART11G06090, OBART03G05090, OBART01G13450, OBART12G09220, OBART01G08840, OBART05G01620, OBART11G03540, OBART07G20450, OBART06G04230, OBART05G18120, OBART11G06530, OBART01G35970, OBART03G14610,
OBART10G08440, OBART11G01890, OBART06G11760, OBART07G09280, OBART01G42050, OBART02G03790, OBART07G11420, OBART03G31640, OBART04G03590, OBART07G16040, OBART02G12680, OBART12G15150, OBART12G11720, OBART02G31120, OBART10G10520, OBART07G13980, OBART02G28080, OBART07G03040, OBART11G04500, OBART04G13390, OBART11G09420, OBART03G07570, OBART08G03870, OBART03G35650, OBART07G23570,
OBART02G36350, OBART02G05810, OBART09G03200, OBART08G02460, OBART10G01920, OBART01G23950, OBART10G00170, OBART02G02890, OBART02G38260, OBART05G22120, OBART02G12490, OBART03G13560, OBART02G24070, OBART06G17120, OBART02G32990, OBART09G08800, OBART03G08050, OBART05G11060, OBART04G19130, OBART03G26250, OBART09G02310, OBART02G04460, OBART08G22720, OBART05G23970, OBART12G17180,
OBART05G17260, OBART02G28090, OBART04G22690, OBART03G39390, OBART02G23770, OBART01G38990, OBART08G23420, OBART12G06960, OBART06G07750, OBART04G00200, OBART11G17680, OBART03G17330, OBART11G14700, OBART09G03380, OBART06G20840, OBART03G41170, OBART11G13250, OBART05G21600, OBART06G25970, OBART06G19660, OBART12G17270, OBART10G03390, OBART04G23520, OBART09G18990, OBART01G25570,
OBART01G01190, OBART03G21270, OBART09G18000, OBART12G02260, OBART04G14110, EPlOBAG00000001913, OBART05G09050, OBART09G14450, OBART08G14590, OBART12G04440, OBART10G15620, OBART04G11130, OBART02G19150, OBART02G19180, OBART06G07790, OBART06G08760, OBART11G16140, EPlOBAG00000000303, OBART01G29750, OBART02G07170, OBART04G23290, OBART05G04570, OBART05G09400, OBART02G29120, OBART06G16820,
OBART03G28150, OBART03G09790, OBART05G26560, OBART12G04450, OBART06G02490, OBART06G05350, OBART02G02030, OBART02G24040, OBART12G08790, OBART08G17820, OBART03G23950, OBART01G42690, OBART05G10620, OBART09G05630, OBART01G20030, OBART07G03420, OBART01G03850, OBART03G34410, OBART03G24630, OBART03G36700, OBART02G30880, OBART03G34210, EPlOBAG00000000040, OBART12G12930, OBART01G32300,
OBART05G21840, OBART05G24180, EPlOBAG00000002315, OBART10G14850, OBART01G13090, OBART06G27050, OBART07G15690, OBART06G26930, OBART06G23290, OBART01G45400, OBART01G06300, OBART09G15900, OBART05G04000, OBART06G25600, OBART01G19880, OBART02G05550, OBART08G23720, OBART01G44620, OBART03G12620, OBART02G34750, OBART08G23800, OBART05G10740, OBART04G05040, OBART02G15120, OBART09G16900,
OBART08G11870, OBART12G03810, OBART04G08290, OBART03G17950, OBART04G29990, EPlOBAG00000000076, OBART09G07840, OBART07G07730, OBART02G02340, OBART03G23580, OBART12G18310, OBART08G19390, OBART02G16310, OBART08G05950, OBART08G21320, OBART02G02240, OBART12G16490, OBART02G27300, OBART05G14980, OBART02G09200, OBART02G26010, OBART03G41040, OBART12G13030, OBART02G37470, OBART03G36080,
OBART03G07410, OBART06G19300, OBART11G19810, OBART01G07510, OBART12G19410, OBART02G18570, OBART11G01250, OBART01G27120, OBART08G03900, OBART11G02890, OBART09G09640, OBART10G11720, OBART02G35920, OBART01G10740, OBART01G14230, OBART11G00160, OBART06G27110, OBART04G23040, OBART05G25680, OBART03G37980, OBART06G27330, OBART04G07240, OBART06G08370, OBART07G25420, OBART08G04110,
OBART12G14490, OBART01G13020, OBART10G08850, OBART02G04990, OBART04G28740, OBART02G06910, OBART06G28260, OBART12G17520, OBART07G14080, OBART04G13880, OBART05G02030, OBART05G19130, EPlOBAG00000001889, OBART02G04920, OBART09G10990, OBART03G29320, OBART05G04720, OBART02G08020, OBART10G11190, OBART07G00370, OBART02G36020, OBART01G05810, OBART11G22660, OBART02G29870, OBART03G26380,
OBART06G01020, OBART05G23620, OBART05G16810, OBART08G22690, OBART02G09250, OBART08G01350, OBART01G45870, OBART06G08630, OBART04G26450, OBART11G15790, OBART11G17250, OBART02G15380, OBART10G09110, EPlOBAG00000002298, OBART11G08550, OBART02G07320, OBART01G06140, OBART07G00510, OBART04G23310, OBART09G13530, OBART04G23940, OBART02G12480, OBART05G09830, OBART03G32280, OBART01G37960,
OBART01G03630, OBART09G10160, OBART05G15260, OBART03G34130, OBART08G07750, OBART05G14040, OBART02G14320, OBART07G24620, OBART07G06530, OBART09G13890, OBART01G06070, OBART01G26610, OBART04G28290, OBART05G15710, OBART02G34160, OBART04G06040, OBART07G08010, OBART03G06360, OBART05G13100, OBART02G32590, OBART01G15340, OBART02G10020, OBART06G00310, OBART02G11450, OBART04G15760,
OBART01G24510, OBART10G19910, OBART07G03030, OBART07G27060, OBART09G06240, OBART03G28270, OBART07G01750, OBART08G13210, OBART03G37210, OBART06G02090, OBART07G15440, OBART12G00030, OBART04G05520, OBART01G09790, OBART08G16110, OBART01G13900, OBART05G19220, OBART11G06240, OBART09G00390, OBART04G10480, OBART08G15690, OBART07G08130, OBART06G22520, OBART08G08290, OBART03G08300,
OBART04G29360, OBART12G14630, OBART01G16300, OBART06G05610, OBART03G28350, OBART03G32120, OBART10G16280, OBART04G13670, OBART08G16440, OBART03G06350, OBART07G11270, OBART05G16160, OBART01G40910, OBART11G12740, OBART12G20010, OBART09G20180, OBART12G12000, OBART01G25460, OBART09G01480, OBART04G09380, OBART06G25290, OBART07G04950, OBART09G04480, OBART05G11300, OBART03G34330,
OBART02G29590, OBART10G19740, OBART06G07020, OBART12G00520, OBART06G28010, OBART03G20340, OBART12G10910, OBART03G38200, OBART06G09520, OBART02G16610, OBART01G31170, OBART06G01010, OBART07G07560, OBART08G22150, OBART09G18010, OBART02G15190, OBART09G04210, OBART11G02950, OBART05G23980, OBART07G19600, OBART08G21890, OBART03G36130, OBART03G08920, OBART01G03120, OBART08G06050,
OBART07G10290, OBART11G14090, OBART06G19570, OBART01G07630, OBART12G08740, OBART08G22380, OBART09G10070, OBART01G00410, OBART08G00060, OBART01G04080, OBART04G07490, OBART04G25010, OBART07G04290, OBART09G09220, OBART02G29080, OBART06G00370, OBART03G15430, OBART01G44040, OBART11G02970, OBART10G09600, OBART12G01100, OBART06G00820, OBART09G17230, OBART01G36280, OBART01G41530,
OBART02G01920, OBART12G03580, OBART02G22900, OBART12G02310, OBART04G26940, OBART12G14620, OBART01G18560, OBART12G00550, OBART03G37690, OBART04G06890, OBART02G20420, OBART07G13080, OBART04G15680, OBART02G06720, OBART10G18530, EPlOBAG00000002661, OBART03G09540, OBART03G08960, OBART07G13680, OBART01G31070, OBART01G41620, OBART04G23740, OBART04G02330, OBART03G14380, OBART09G15280,
OBART03G19690, OBART07G24050, OBART09G15870, OBART02G22930, OBART08G21970, OBART02G01230, EPlOBAG00000002516, OBART08G02270, OBART08G11050, OBART12G17870, OBART12G06610, OBART02G09640, OBART03G25530, OBART06G10990, OBART10G19410, OBART01G00470, OBART07G03920, EPlOBAG00000000206, OBART08G13220, OBART09G05580, OBART01G00380, EPlOBAG00000000569, OBART01G33290, OBART02G30000, OBART07G08410,
OBART02G12330, OBART10G17160, OBART09G20400, EPlOBAG00000002176, OBART03G14550, OBART02G01330, OBART09G20130, OBART06G02600, OBART01G27530, OBART09G18680, OBART08G02780, OBART11G19920, OBART02G36960, OBART06G27630, EPlOBAG00000002429, OBART02G18340, OBART04G19490, OBART03G02920, OBART01G09140, OBART01G32260, OBART01G09870, OBART06G22590, OBART01G21470, OBART04G24920, OBART06G13340,
OBART01G13100, OBART09G15560, OBART05G00970, OBART01G07900, OBART08G03540, OBART02G15650, OBART03G11610, OBART10G07550, OBART09G11160, OBART11G07610, OBART03G18450, OBART10G07730, OBART03G18080, OBART06G28120, EPlOBAG00000002420, OBART02G17600, OBART01G35260, OBART03G39120, EPlOBAG00000000177, OBART03G33840, OBART03G11750, OBART09G11310, OBART05G12310, OBART10G19400, OBART04G27630,
OBART08G03920, OBART10G17260, OBART12G03270, OBART07G25600, OBART01G45670, OBART09G12970, OBART06G18860, OBART09G09090, EPlOBAG00000000409, OBART03G37800, OBART07G25450, OBART08G20140, OBART01G22560, OBART01G06550, OBART11G22730, OBART01G01570, OBART06G18040, OBART01G34340, OBART02G06230, OBART01G06670, OBART10G05310, OBART08G00170, OBART05G21130, OBART01G25100, OBART09G09780,
OBART03G22820, OBART08G00910, OBART05G26420, OBART06G28370, OBART09G07350, OBART01G16600, OBART05G01080, OBART04G03810, OBART02G10330, OBART01G44540, OBART02G29030, OBART05G27360, OBART06G20670, OBART08G21640, OBART02G36830, OBART08G18660, OBART07G26940, EPlOBAG00000001872, OBART04G05790, OBART07G27500, OBART06G10370, OBART08G03020, OBART09G04520, OBART03G20370, OBART05G08530,
OBART06G17060, OBART06G15570, OBART03G02710, OBART10G13780, OBART01G27730, OBART09G05640, OBART01G10770, OBART03G13200, OBART11G07320, OBART01G34290, OBART02G01580, OBART06G23610, OBART05G13090, OBART01G30070, OBART05G15590, OBART09G11050, EPlOBAG00000001212, OBART01G42600, OBART10G00650, OBART09G04250, OBART03G17650, OBART08G09420, OBART07G07410, OBART11G05460, OBART12G09700,
OBART05G22820, OBART06G10890, OBART03G27380, OBART04G24390, OBART03G24130, OBART10G06850, OBART11G14720, OBART05G03190, OBART11G09400, OBART03G24700, OBART04G14450, OBART10G15980, OBART07G01590, OBART09G20410, OBART07G23410, EPlOBAG00000000199, OBART09G19660, OBART09G10370, OBART02G01510, OBART10G06670, OBART04G22750, OBART02G05750, OBART02G35330, OBART01G00370, OBART01G11310,
OBART01G00600, OBART01G06740, OBART08G13980, OBART06G06070, OBART05G25340, OBART04G25980, OBART09G05720, OBART10G08080, OBART11G23790, OBART05G16820, OBART02G27440, OBART12G11210, OBART04G13350, OBART06G11880, OBART03G07680, OBART04G00060, OBART02G25370, OBART02G01170, OBART04G15700, OBART12G14660, OBART08G00150, OBART11G13920, OBART05G23930, OBART03G28660, OBART10G07300,
OBART02G25790, OBART05G05740, OBART02G33060, OBART09G01150, OBART12G03540, OBART06G26540, OBART10G05910, OBART07G20010, OBART01G15210, OBART08G08630, OBART01G24160, OBART07G22390, OBART06G00650, OBART06G07080, OBART01G01390, OBART04G13810, OBART05G13140, OBART11G05360, OBART04G19790, OBART08G22260, OBART09G16500, OBART11G07820, OBART08G14960, OBART04G11590, OBART07G20640,
OBART07G22520, OBART09G02480, OBART11G03330, OBART04G09620, OBART04G28540, OBART02G24440, OBART04G27550, OBART03G40450, OBART03G10020, OBART01G44100, OBART09G05560, OBART04G08520, OBART06G14090, OBART08G06110, OBART11G00670, OBART11G16510, EPlOBAG00000000912, OBART09G14730, OBART06G04410, OBART02G27970, OBART02G02010, OBART07G00220, OBART11G18520, OBART01G18470, OBART01G13520,
OBART02G32430, OBART10G13770, OBART11G03010, OBART07G01040, OBART09G20330, EPlOBAG00000001249, OBART09G18950, OBART05G03960, OBART09G19410, OBART05G17070, OBART01G42840, OBART02G34760, EPlOBAG00000001980, OBART03G26590, OBART01G28590, OBART11G21630, OBART08G14400, OBART11G15910, OBART07G02300, OBART01G21670, OBART11G10500, OBART02G23330, OBART10G00630, OBART01G42190, EPlOBAG00000000797,
OBART03G26650, OBART07G26620, OBART03G05940, OBART04G15930, OBART04G04200, OBART01G10270, OBART03G25000, OBART04G05420, OBART08G05720, OBART05G04100, OBART03G17760, OBART03G34730, OBART02G16550, OBART10G18050, OBART02G25690, OBART12G04790, OBART08G03970, OBART03G32560, EPlOBAG00000001384, OBART03G31530, OBART07G16420, OBART02G03110, OBART02G07420, OBART08G21180, OBART05G00010,
OBART03G39550, OBART05G01910, OBART03G13420, OBART06G15100, OBART01G02810, OBART06G13330, OBART01G01940, OBART05G26070, OBART08G04790, OBART03G32230, OBART07G08580, OBART11G03380, OBART04G27720, OBART04G07960, OBART09G20320, OBART02G31800, OBART01G22330, OBART07G13670, OBART03G23070, OBART03G16490, OBART07G00610, OBART09G06880, OBART09G13430, OBART10G00740, OBART01G20170,
OBART01G03590, OBART11G20830, OBART09G02860, OBART01G26270, OBART01G01420, OBART12G05240, OBART06G05700, OBART09G01430, OBART04G12250, OBART06G18380, OBART12G16030, OBART05G06020, OBART07G19320, OBART02G21770, OBART10G14500, OBART01G40660, OBART11G02560, OBART07G02260, OBART03G28280, OBART12G01650, OBART06G09380, OBART03G16020, OBART12G00750, OBART06G02870, OBART10G15230,
OBART01G42410, OBART01G40340, OBART08G11550, OBART12G00640, OBART07G23980, OBART04G10680, OBART06G10390, OBART09G16270, OBART07G22560, OBART06G02670, OBART04G07540, OBART04G18050, OBART08G11790, OBART01G07880, OBART10G09650, OBART01G40230, OBART01G33760, OBART09G18100, OBART09G05280, OBART06G02910, OBART02G15630, OBART01G24280, OBART02G19110, OBART12G14910, OBART12G08750,
OBART04G13130, OBART03G32670, OBART08G01160, OBART09G08090, OBART07G20970, OBART06G07620, OBART04G12180, OBART02G00580, OBART11G06780, OBART01G08640, OBART10G10670, OBART09G10170, OBART07G03730, OBART11G21910, OBART02G30160, OBART11G10210, OBART05G02980, OBART04G01900, OBART01G41910, OBART01G04880, OBART05G15440, OBART02G21990, OBART07G01970, OBART05G10510, OBART10G13080,
OBART12G12980, OBART04G07090, OBART03G11930, OBART12G04290, OBART07G27100, OBART02G32570, OBART05G21040, OBART08G04460, OBART02G28050, OBART10G04600, OBART01G03750, OBART06G06400, OBART04G10160, OBART03G18880, OBART05G03130, OBART06G27360, OBART06G27490, OBART07G00930, OBART09G17530, OBART03G18220, OBART04G29340, OBART06G14750, OBART02G03550, OBART04G23440, OBART08G22460,
OBART05G00840, OBART01G20060, OBART07G03530, OBART09G13130, OBART06G07450, OBART05G23380, OBART12G16670, OBART07G22780, OBART05G07540, OBART08G13950, OBART05G24700, OBART04G11920, EPlOBAG00000001892, OBART05G13850, OBART09G00680, OBART04G30260, OBART08G15910, OBART10G14620, OBART06G16380, OBART02G34930, OBART01G36400, OBART06G11940, OBART07G06180, OBART08G01480, OBART02G30830,
OBART08G07450, OBART09G15170, OBART08G05640, OBART10G16680, OBART09G01440, OBART08G10340, OBART12G09510, OBART01G39820, OBART11G20270, OBART04G30900, OBART04G20720, OBART03G26120, OBART04G27690, OBART08G08020, OBART02G00890, OBART06G01600, OBART11G20050, OBART10G14560, OBART10G19340, EPlOBAG00000000240, OBART01G01560, OBART02G19560, OBART03G26580, OBART10G05200, OBART04G22990,
OBART11G17840, OBART04G15050, OBART04G04930, OBART08G15210, OBART07G22220, OBART03G39460, OBART02G36380, OBART09G07390, OBART07G18230, OBART06G09100, OBART10G00020, OBART04G25090, OBART05G13560, OBART12G04860, OBART02G24090, OBART12G09260, OBART11G03680, OBART06G21550, OBART02G12280, OBART04G23570, OBART03G36270, OBART02G31500, OBART08G05970, OBART05G27320, OBART12G15100,
OBART11G15900, OBART12G12070, OBART08G08750, OBART09G01630, OBART05G24500, OBART08G03450, OBART06G00800, OBART10G15590, OBART03G22150, OBART01G42750, EPlOBAG00000000932, OBART03G25650, OBART03G03830, OBART01G36150, OBART02G09790, OBART05G24530, OBART06G18080, OBART03G16950, OBART01G01360, OBART01G40530, EPlOBAG00000001359, OBART02G33150, OBART01G05520, EPlOBAG00000000180, OBART04G00130,
OBART07G22400, OBART03G25370, OBART02G30610, OBART04G05310, OBART02G29190, OBART01G23240, OBART11G06190, OBART09G20530, OBART10G08120, OBART02G28100, OBART02G13080, OBART10G00230, OBART03G11030, OBART08G06640, OBART01G09540, OBART09G09670, OBART04G28530, OBART04G02430, OBART03G15720, OBART07G11220, OBART01G42150, OBART06G06670, OBART05G18890, OBART10G12860, OBART06G27860,
OBART02G08670, OBART02G12790, OBART08G16170, OBART12G07720, OBART08G20490, OBART07G15620, OBART11G06950, OBART07G15530, OBART04G08770, OBART06G21070, OBART04G20890, OBART10G04660, OBART11G18860, OBART07G09710, OBART02G23320, OBART02G32870, OBART08G22790, OBART05G02250, OBART08G15120, OBART08G00240, OBART08G20020, OBART05G18870, OBART03G41070, OBART02G14030, OBART06G23200,
OBART02G31360, OBART10G05340, OBART03G08590, OBART07G13620, OBART07G16430, OBART04G15560, OBART03G16610, OBART08G00580, OBART12G07910, OBART09G02430, OBART06G24960, OBART06G19730, OBART07G25900, OBART03G09220, OBART01G10080, OBART04G29470, OBART04G25830, OBART03G01060, OBART12G13220, OBART04G11390, OBART09G03790, OBART02G28650, OBART01G37620, OBART11G19560, OBART05G25590,
EPlOBAG00000000363, OBART03G15950, OBART09G19450, OBART08G07870, OBART03G18690, OBART03G16570, OBART06G11530, OBART11G12490, OBART03G38880, OBART01G06460, OBART01G12680, OBART01G42520, OBART11G09390, OBART05G05860, OBART07G16710, OBART12G07200, OBART01G40520, OBART10G12430, OBART07G13250, OBART10G02720, EPlOBAG00000000636, OBART06G04950, OBART10G07190, OBART11G05530, OBART01G45040,
OBART03G16530, OBART07G27330, OBART01G11230, OBART04G29800, OBART07G26560, OBART11G05960, OBART04G18600, OBART07G06450, OBART11G11300, OBART04G08090, OBART12G05800, OBART03G25270, OBART01G18620, OBART06G09480, OBART03G30060, EPlOBAG00000000230, OBART10G18590, OBART01G33370, OBART04G17890, OBART08G22400, OBART10G03710, OBART10G18920, OBART12G19940, OBART11G07560, OBART04G02670,
OBART06G23960, OBART09G15200, OBART08G14420, EPlOBAG00000000669, OBART10G00050, OBART01G35930, OBART09G00450, OBART12G16570, OBART12G03020, OBART01G28000, OBART04G16210, OBART12G00180, EPlOBAG00000001046, OBART02G36320, OBART02G38360, OBART04G16560, OBART01G25590, OBART07G17820, OBART01G30420, OBART05G20430, OBART02G00400, OBART06G12050, OBART11G22630, OBART07G10150, OBART09G06120,
OBART09G15120, OBART05G18280, OBART01G30590, OBART05G11350, OBART12G00680, OBART05G16310, OBART07G11410, OBART07G13580, OBART03G40730, OBART06G00020, OBART02G01630, OBART12G09910, OBART05G19230, OBART10G15560, OBART01G10850, OBART06G11380, OBART03G13790, OBART01G06610, OBART12G09780, OBART07G14250, OBART01G01960, OBART08G12000, OBART01G31530, OBART11G13340, OBART01G04200,
OBART03G05390, OBART09G11660, OBART04G11290, OBART03G28480, OBART01G17670, OBART03G34000, OBART05G07650, OBART09G11950, OBART01G45370, EPlOBAG00000000642, OBART04G12390, OBART03G12850, OBART07G04900, OBART04G01220, OBART08G01140, OBART06G03550, OBART01G41750, OBART05G04050, OBART07G16240, OBART06G14670, OBART11G13370, OBART05G06820, OBART07G06770, OBART06G15660, OBART05G21200,
OBART04G25870, EPlOBAG00000000007, OBART08G11620, OBART12G09740, OBART02G26390, OBART01G10070, OBART06G28060, OBART11G00840, OBART06G12720, OBART06G00700, OBART12G07470, OBART03G09000, OBART10G10790, OBART03G12370, OBART02G02410, OBART05G16610, OBART01G41110, OBART04G07300, OBART05G11780, OBART01G15190, OBART06G05450, OBART11G14070, OBART12G08260, OBART12G08230, OBART11G02590,
OBART06G15170, OBART05G15330, OBART11G09360, OBART01G32150, OBART02G19450, OBART07G19160, OBART03G24280, OBART01G08870, OBART09G04900, OBART02G14040, OBART10G12580, OBART02G06190, OBART03G13830, OBART10G09830, OBART07G06730, OBART05G07670, OBART06G16410, OBART08G14090, OBART05G21410, OBART04G12950, OBART01G26250, OBART04G22730, OBART08G12200, OBART02G31590, OBART07G22470,
OBART02G38230, OBART08G06370, OBART07G17410, OBART06G13150, OBART08G07040, OBART02G27430, OBART02G37200, OBART10G03690, OBART12G17690, OBART08G23340, OBART09G10980, OBART09G14190, OBART02G10730, OBART11G12080, OBART01G08450, OBART09G04510, OBART12G10820, OBART07G09670, OBART01G36250, OBART01G00570, OBART03G07040, OBART02G09680, OBART04G11850, OBART06G15320, OBART03G03460,
OBART06G10420, OBART03G41870, OBART02G07800, OBART03G07920, OBART02G20690, OBART04G09270, OBART05G09770, OBART03G08140, OBART01G00330, OBART02G09990, OBART03G05500, OBART12G19040, OBART02G19640, OBART10G15240, OBART04G26510, OBART01G15740, OBART02G35530, OBART02G28280, OBART12G09380, OBART07G07210, OBART07G05550, OBART05G26530, OBART09G17590, OBART01G09130, OBART01G39780,
OBART03G38490, OBART03G00610, OBART06G14010, OBART01G08310, OBART09G16490, OBART03G25180, OBART04G25700, OBART05G22930, OBART03G17530, OBART06G10540, OBART10G17180, OBART03G39990, OBART07G24340, OBART03G16050, OBART03G00870, OBART08G09950, OBART06G03380, OBART03G08260, OBART02G38480, OBART02G37760, OBART07G19140, OBART08G05410, OBART02G08990, OBART09G04950, OBART07G08390,
OBART06G03180, OBART10G14290, OBART07G03990, OBART10G09980, OBART06G01190, OBART12G13740, OBART10G02910, OBART02G22410, OBART01G08350, OBART07G03490, OBART01G27160, OBART05G20390, OBART11G02940, OBART03G37760, OBART09G17510, OBART03G33050, OBART05G00860, OBART02G19120, OBART08G01760, OBART05G18440, OBART07G08890, OBART06G18580, OBART01G01600, OBART02G00810, OBART01G03090,
OBART07G21960, OBART01G14700, OBART05G24320, OBART08G23360, OBART03G36460, OBART05G00130, OBART09G13840, OBART09G15490, OBART09G19610, OBART02G05950, OBART03G15050, OBART09G01660, OBART06G08010, OBART02G29000, OBART03G09430, OBART05G23740, OBART01G41430, OBART02G17340, OBART01G03480, OBART02G25200, OBART02G31040, OBART06G27810, OBART09G05470, OBART02G04690, OBART05G13080,
OBART08G09930, OBART05G05590, OBART03G11460, OBART05G24150, OBART07G15750, OBART07G18120, OBART05G01740, OBART08G05820, OBART03G30290, OBART02G16590, OBART08G06790, OBART10G09820, OBART01G01550, OBART07G21320, OBART08G15780, OBART10G12920, OBART09G19440, OBART11G05410, OBART06G14640, OBART11G04540, OBART03G36680, OBART03G36230, OBART01G00510, OBART06G19210, OBART01G13030

Regulon: OBART05G01510 targets
